# RNA degradation - Malaciobacter mytili
KEGG pathway amyt03018
Organism: Malaciobacter mytili (Prokaryotes > Bacteria > Campylobacterota > Malaciobacter)
Genes are placed on KEGG's reference pathway by orthology. The organism may not use every step.
Class: Genetic Information Processing > Folding, sorting and degradation

The correct processing, quality control and turnover of cellular RNA molecules are critical to many aspects in the expression of genetic information. In eukaryotes, two major pathways of mRNA decay exist and both pathways are initiated by poly(A) shortening of the mRNA. In the 5' to 3' pathway, this is followed by decapping which then permits the 5' to 3' exonucleolytic degradation of transcripts. In the 3' to 5' pathway, the exosome, a large multisubunit complex, plays a key role. The exosome exists in archaeal cells, too. In bacteria, endoribonuclease E, a key enzyme involved in RNA decay and processing, organizes a protein complex called degradosome. RNase E or R interacts with the phosphate-dependent exoribonuclease polynucleotide phosphorylase, DEAD-box helicases, and additional factors in the RNA-degrading complex.

Genes
* rppH (AMYT_1474): RNA pyrophosphohydrolase [K08311; EC 3.6.1.-]
* eno (AMYT_2622): enolase [K01689; EC 4.2.1.11]
* pnp (AMYT_1488): polynucleotide phosphorylase [K00962; EC 2.7.7.8]
* rnr (AMYT_2443): ribonuclease R [K12573; EC 3.1.13.1]
* AMYT_0072: DEAD-box ATP-dependent RNA helicase [K05592; EC 5.6.2.7]
* rho (AMYT_2392): transcription termination factor [K03628]
* AMYT_1828: ribonuclease Y [K18682; EC 3.1.-.-]
* AMYT_0054: mRNA degradation ribonuclease J1/J2 (metallo-beta-lactamase superfamily) [K12574; EC 3.1.-.-]
* dnaK (AMYT_2571): DnaK system heat shock chaperone [K04043]
* groEL (AMYT_0549): 60 kD chaperonin (cpn60) [K04077; EC 5.6.1.7]
* AMYT_2128: polyphosphate kinase 2 [K22468; EC 2.7.4.34]
* ppk2 (AMYT_2129): polyphosphate kinase 2 [K22468; EC 2.7.4.34]
